Organism: Bacillus nakamurai. Proteins placed by automatic annotation (unreviewed entries).

Sub-pathway: acetyl-CoA from acetate
Step 1 of 2: acetate kinase (EC 2.7.2.1). Genes: ackA (AXI58_04090, A0A150F5A0)
  acetate + ATP = acetyl phosphate + ADP [RHEA:11352]

Pathway: acetyl-CoA biosynthesis (metabolic intermediate biosynthesis) in Bacillus nakamurai.
